IMP biosynthesis via de novo pathway in Nocardioides psychrotolerans

Class: Purine metabolism. Proteins placed by automatic annotation (unreviewed entries).

Sub-pathway: IMP from 5-formamido-1-(5-phospho-D-ribosyl)imidazole-4-carboxamide
Step 1 of 1: IMP cyclohydrolase (EC 3.5.4.10); phosphoribosylaminoimidazolecarboxamide formyltransferase (EC 2.1.2.3). Genes: purH (SAMN05216561_10193, A0A1I3BEX2)
  IMP + H2O = 5-formamido-1-(5-phospho-D-ribosyl)imidazole-4-carboxamide [RHEA:18445]
  (6R)-10-formyltetrahydrofolate + 5-amino-1-(5-phospho-beta-D-ribosyl)imidazole-4-carboxamide = 5-formamido-1-(5-phospho-D-ribosyl)imidazole-4-carboxamide + (6S)-5,6,7,8-tetrahydrofolate [RHEA:22192]

Sub-pathway: N(1)-(5-phospho-D-ribosyl)glycinamide from 5-phospho-alpha-D-ribose 1-diphosphate
Step 1 of 2: amidophosphoribosyltransferase (EC 2.4.2.14). Genes: purF (SAMN05216561_108177, A0A1I3I9Z0)
  5-phospho-beta-D-ribosylamine + L-glutamate + diphosphate = 5-phospho-alpha-D-ribose 1-diphosphate + L-glutamine + H2O [RHEA:14905]
Step 2 of 2: phosphoribosylamine--glycine ligase (EC 6.3.4.13). Genes: purD (SAMN05216561_12229, A0A1I3PUP0)
  5-phospho-beta-D-ribosylamine + glycine + ATP = N(1)-(5-phospho-beta-D-ribosyl)glycinamide + ADP + phosphate + H(+) [RHEA:17453]

Sub-pathway: N(2)-formyl-N(1)-(5-phospho-D-ribosyl)glycinamide from N(1)-(5-phospho-D-ribosyl)glycinamide (10-formyl THF route)
Step 1 of 1: phosphoribosylglycinamide formyltransferase 1 (EC 2.1.2.2). Genes: purN (SAMN05216561_10195, A0A1I3BEE4)
  N(1)-(5-phospho-beta-D-ribosyl)glycinamide + (6R)-10-formyltetrahydrofolate = N(2)-formyl-N(1)-(5-phospho-beta-D-ribosyl)glycinamide + (6S)-5,6,7,8-tetrahydrofolate + H(+) [RHEA:15053]

Sub-pathway: N(2)-formyl-N(1)-(5-phospho-D-ribosyl)glycinamide from N(1)-(5-phospho-D-ribosyl)glycinamide (formate route)
Step 1 of 1: phosphoribosylglycinamide formyltransferase 2 (EC 6.3.1.21). Genes: purT (SAMN05216561_105217, A0A1I3FYV7)
  N(1)-(5-phospho-beta-D-ribosyl)glycinamide + formate + ATP = N(2)-formyl-N(1)-(5-phospho-beta-D-ribosyl)glycinamide + ADP + phosphate + H(+) [RHEA:24829]

Sub-pathway: 5-amino-1-(5-phospho-D-ribosyl)imidazole from N(2)-formyl-N(1)-(5-phospho-D-ribosyl)glycinamide
Step 1 of 2: phosphoribosylformylglycinamidine synthase (EC 6.3.5.3). Genes: purL (SAMN05216561_12247, A0A1I3PX75), purS (SAMN05216561_12242, A0A1I3PXL5)
  N(2)-formyl-N(1)-(5-phospho-beta-D-ribosyl)glycinamide + L-glutamine + ATP + H2O = 2-formamido-N(1)-(5-O-phospho-beta-D-ribosyl)acetamidine + L-glutamate + ADP + phosphate + H(+) [RHEA:17129]
Step 1 of 2: phosphoribosylformylglycinamidine synthase (EC 6.3.5.3); glutaminase (EC 3.5.1.2). Genes: purQ (SAMN05216561_12243, A0A1I3PY30)
  N(2)-formyl-N(1)-(5-phospho-beta-D-ribosyl)glycinamide + L-glutamine + ATP + H2O = 2-formamido-N(1)-(5-O-phospho-beta-D-ribosyl)acetamidine + L-glutamate + ADP + phosphate + H(+) [RHEA:17129]
  L-glutamine + H2O = L-glutamate + NH4(+) [RHEA:15889]
Step 2 of 2: phosphoribosylformylglycinamidine cyclo-ligase (EC 6.3.3.1). Genes: purM (SAMN05216561_108176, A0A1I3IA80)
  2-formamido-N(1)-(5-O-phospho-beta-D-ribosyl)acetamidine + ATP = 5-amino-1-(5-phospho-beta-D-ribosyl)imidazole + ADP + phosphate + H(+) [RHEA:23032]

Sub-pathway: 5-amino-1-(5-phospho-D-ribosyl)imidazole-4-carboxylate from 5-amino-1-(5-phospho-D-ribosyl)imidazole (N5-CAIR route)
Step 1 of 2: 5-(carboxyamino)imidazole ribonucleotide synthase (EC 6.3.4.18). Genes: purK (SAMN05216561_10128, A0A1I3BBD2)
  5-amino-1-(5-phospho-beta-D-ribosyl)imidazole + hydrogencarbonate + ATP = 5-carboxyamino-1-(5-phospho-D-ribosyl)imidazole + ADP + phosphate + 2 H(+) [RHEA:19317]
Step 2 of 2: 5-(carboxyamino)imidazole ribonucleotide mutase (EC 5.4.99.18). Genes: purE (SAMN05216561_10127, A0A1I3BAQ4)
  5-carboxyamino-1-(5-phospho-D-ribosyl)imidazole + H(+) = 5-amino-1-(5-phospho-D-ribosyl)imidazole-4-carboxylate [RHEA:13193]

Sub-pathway: 5-amino-1-(5-phospho-D-ribosyl)imidazole-4-carboxamide from 5-amino-1-(5-phospho-D-ribosyl)imidazole-4-carboxylate
Step 1 of 2: phosphoribosylaminoimidazolesuccinocarboxamide synthase (EC 6.3.2.6). Genes: purC (SAMN05216561_12237, A0A1I3PY52)
  5-amino-1-(5-phospho-D-ribosyl)imidazole-4-carboxylate + L-aspartate + ATP = (2S)-2-[5-amino-1-(5-phospho-beta-D-ribosyl)imidazole-4-carboxamido]succinate + ADP + phosphate + 2 H(+) [RHEA:22628]
Step 2 of 2: adenylosuccinate lyase (EC 4.3.2.2). Genes: SAMN05216561_12231 (A0A1I3PXH3)
  (2S)-2-[5-amino-1-(5-phospho-beta-D-ribosyl)imidazole-4-carboxamido]succinate = 5-amino-1-(5-phospho-beta-D-ribosyl)imidazole-4-carboxamide + fumarate [RHEA:23920]
  N(6)-(1,2-dicarboxyethyl)-AMP = fumarate + AMP [RHEA:16853]

Sub-pathway: formate from 10-formyl-5,6,7,8-tetrahydrofolate
Step 1 of 1: formyltetrahydrofolate deformylase (EC 3.5.1.10). Genes: purU (SAMN05216561_10455, A0A1I3ETE2)
  (6R)-10-formyltetrahydrofolate + H2O = (6S)-5,6,7,8-tetrahydrofolate + formate + H(+) [RHEA:19833]
